Pyruvate fermentation to lactate in Planifilum fimeticola

Class: Fermentation. Proteins placed by automatic annotation (unreviewed entries).

Sub-pathway: (S)-lactate from pyruvate
Step 1 of 1: L-lactate dehydrogenase (EC 1.1.1.27). Genes: ldh (CLV97_104154, A0A2T0LHS3)
  (S)-lactate + NAD(+) = pyruvate + NADH + H(+) [RHEA:23444]
